FMN biosynthesis in Microbacterium schleiferi

Class: Cofactor biosynthesis. Proteins placed by automatic annotation (unreviewed entries).

Sub-pathway: FMN from riboflavin (ATP route)
Step 1 of 1: riboflavin kinase (EC 2.7.1.26); FAD synthase (EC 2.7.7.2). Genes: IT882_04750 (A0A7S8MZ40)
  riboflavin + ATP = FMN + ADP + H(+) [RHEA:14357]
  FMN + ATP + H(+) = FAD + diphosphate [RHEA:17237]
